Beta-alanine biosynthesis in Acinonyx jubatus

Class: Amino-acid biosynthesis. Proteins placed by automatic annotation (unreviewed entries).

Member: dihydropyrimidine dehydrogenase (NADP(+)) (EC 1.3.1.2). Genes: DPYD (A0A6J1ZC66)
  5,6-dihydrouracil + NADP(+) = uracil + NADPH + H(+) [RHEA:18093]
  5,6-dihydrothymine + NADP(+) = thymine + NADPH + H(+) [RHEA:58284]
Member: dihydropyrimidine dehydrogenase (NADP(+)) (EC 1.3.1.2). Genes: DPYD (A0A6J1ZDA2)
  5,6-dihydrothymine + NADP(+) = thymine + NADPH + H(+) [RHEA:58284]
  5,6-dihydrouracil + NADP(+) = uracil + NADPH + H(+) [RHEA:18093]
